A KEGG organism pathway
Organism: Candidatus Thiothrix singaporensis (Prokaryotes > Bacteria > other Gammaproteobacteria > Thiothrix)
Projected from a reference pathway through KEGG orthologs, so not all of it need apply to this organism.

## Reaction sequence 1
1) Acetyl-[acyl-carrier protein] + Malonyl-[acyl-carrier protein] => Acetoacetyl-[acp]. Acetyl-[acyl-carrier protein] + Malonyl-[acyl-carrier protein] <=> Acetoacetyl-[acp] + CO2 + Acyl-carrier protein (R04355, EC 2.3.1.179). Catalysed by 3-oxoacyl-[acyl-carrier-protein] synthase II: fabF (HZT40_03150).
2) Acetoacetyl-[acp] <=> (3R)-3-Hydroxybutanoyl-[acyl-carrier protein]. (3R)-3-Hydroxybutanoyl-[acyl-carrier protein] + NADP+ <=> Acetoacetyl-[acp] + NADPH + H+ (R04533, EC 1.1.1.100). Catalysed by 3-oxoacyl-[acyl-carrier protein] reductase: HZT40_17345, HZT40_03345.
3) (3R)-3-Hydroxybutanoyl-[acyl-carrier protein] <=> But-2-enoyl-[acyl-carrier protein]. (3R)-3-Hydroxybutanoyl-[acyl-carrier protein] <=> But-2-enoyl-[acyl-carrier protein] + H2O (R04428, EC 4.2.1.59). Catalysed by 3-hydroxyacyl-[acyl-carrier protein] dehydratase / trans-2-decenoyl-[acyl-carrier protein] isomerase: fabA (HZT40_18875).
4) But-2-enoyl-[acyl-carrier protein] <=> Butyryl-[acp]. Butyryl-[acp] + NAD+ <=> But-2-enoyl-[acyl-carrier protein] + NADH + H+ (R04429, EC 1.3.1.9). Catalysed by enoyl-[acyl-carrier protein] reductase I: HZT40_02265. Alternatively: Butyryl-[acp] + NADP+ <=> But-2-enoyl-[acyl-carrier protein] + NADPH + H+ (R04430, EC 1.3.1.10). Catalysed by enoyl-[acyl-carrier protein] reductase I: HZT40_02265.
5) Butyryl-[acp] + Malonyl-[acyl-carrier protein] => 3-Oxohexanoyl-[acp]. Butyryl-[acp] + Malonyl-[acyl-carrier protein] <=> 3-Oxohexanoyl-[acp] + CO2 + Acyl-carrier protein (R04952, EC 2.3.1.179). Catalysed by 3-oxoacyl-[acyl-carrier-protein] synthase II: fabF.
6) 3-Oxohexanoyl-[acp] <=> (3R)-3-Hydroxyhexanoyl-[acyl-carrier protein]. (3R)-3-Hydroxyhexanoyl-[acyl-carrier protein] + NADP+ <=> 3-Oxohexanoyl-[acp] + NADPH + H+ (R04953, EC 1.1.1.100). Catalysed by 3-oxoacyl-[acyl-carrier protein] reductase: HZT40_17345, HZT40_03345.
7) (3R)-3-Hydroxyhexanoyl-[acyl-carrier protein] <=> trans-Hex-2-enoyl-[acp]. (3R)-3-Hydroxyhexanoyl-[acyl-carrier protein] <=> trans-Hex-2-enoyl-[acp] + H2O (R04954, EC 4.2.1.59). Catalysed by 3-hydroxyacyl-[acyl-carrier protein] dehydratase / trans-2-decenoyl-[acyl-carrier protein] isomerase: fabA.
8) trans-Hex-2-enoyl-[acp] <=> Hexanoyl-[acp]. Hexanoyl-[acp] + NAD+ <=> trans-Hex-2-enoyl-[acp] + NADH + H+ (R04955, EC 1.3.1.9). Catalysed by enoyl-[acyl-carrier protein] reductase I: HZT40_02265. Alternatively: Hexanoyl-[acp] + NADP+ <=> trans-Hex-2-enoyl-[acp] + NADPH + H+ (R04956, EC 1.3.1.10). Catalysed by enoyl-[acyl-carrier protein] reductase I: HZT40_02265.
9) Hexanoyl-[acp] + Malonyl-[acyl-carrier protein] => 3-Oxooctanoyl-[acp]. Hexanoyl-[acp] + Malonyl-[acyl-carrier protein] <=> 3-Oxooctanoyl-[acp] + CO2 + Acyl-carrier protein (R04957, EC 2.3.1.179). Catalysed by 3-oxoacyl-[acyl-carrier-protein] synthase II: fabF.
10) 3-Oxooctanoyl-[acp] <=> (3R)-3-Hydroxyoctanoyl-[acyl-carrier protein]. (3R)-3-Hydroxyoctanoyl-[acyl-carrier protein] + NADP+ <=> 3-Oxooctanoyl-[acp] + NADPH + H+ (R04536, EC 1.1.1.100). Catalysed by 3-oxoacyl-[acyl-carrier protein] reductase: HZT40_17345, HZT40_03345.
11) (3R)-3-Hydroxyoctanoyl-[acyl-carrier protein] <=> trans-Oct-2-enoyl-[acp]. (3R)-3-Hydroxyoctanoyl-[acyl-carrier protein] <=> trans-Oct-2-enoyl-[acp] + H2O (R04537, EC 4.2.1.59). Catalysed by 3-hydroxyacyl-[acyl-carrier protein] dehydratase / trans-2-decenoyl-[acyl-carrier protein] isomerase: fabA.
12) trans-Oct-2-enoyl-[acp] <=> Octanoyl-[acp]. Octanoyl-[acp] + NAD+ <=> trans-Oct-2-enoyl-[acp] + NADH + H+ (R04958, EC 1.3.1.9). Catalysed by enoyl-[acyl-carrier protein] reductase I: HZT40_02265. Alternatively: Octanoyl-[acp] + NADP+ <=> trans-Oct-2-enoyl-[acp] + NADPH + H+ (R04959, EC 1.3.1.10). Catalysed by enoyl-[acyl-carrier protein] reductase I: HZT40_02265.
13) Octanoyl-[acp] + Malonyl-[acyl-carrier protein] => 3-Oxodecanoyl-[acp]. Octanoyl-[acp] + Malonyl-[acyl-carrier protein] <=> 3-Oxodecanoyl-[acp] + CO2 + Acyl-carrier protein (R04960, EC 2.3.1.179). Catalysed by 3-oxoacyl-[acyl-carrier-protein] synthase II: fabF.
14) 3-Oxodecanoyl-[acp] <=> (3R)-3-Hydroxydecanoyl-[acyl-carrier protein]. (3R)-3-Hydroxydecanoyl-[acyl-carrier protein] + NADP+ <=> 3-Oxodecanoyl-[acp] + NADPH (R04534, EC 1.1.1.100). Catalysed by 3-oxoacyl-[acyl-carrier protein] reductase: HZT40_17345, HZT40_03345.
15) (3R)-3-Hydroxydecanoyl-[acyl-carrier protein] <=> trans-Dec-2-enoyl-[acp]. (3R)-3-Hydroxydecanoyl-[acyl-carrier protein] <=> trans-Dec-2-enoyl-[acp] + H2O (R04535, EC 4.2.1.59). Catalysed by 3-hydroxyacyl-[acyl-carrier protein] dehydratase / trans-2-decenoyl-[acyl-carrier protein] isomerase: fabA.
16) trans-Dec-2-enoyl-[acp] <=> Decanoyl-[acp]. Decanoyl-[acp] + NAD+ <=> trans-Dec-2-enoyl-[acp] + NADH + H+ (R04961, EC 1.3.1.9). Catalysed by enoyl-[acyl-carrier protein] reductase I: HZT40_02265. Alternatively: Decanoyl-[acp] + NADP+ <=> trans-Dec-2-enoyl-[acp] + NADPH + H+ (R04962, EC 1.3.1.10). Catalysed by enoyl-[acyl-carrier protein] reductase I: HZT40_02265.
17) Decanoyl-[acp] + Malonyl-[acyl-carrier protein] => 3-Oxododecanoyl-[acp]. Decanoyl-[acp] + Malonyl-[acyl-carrier protein] <=> 3-Oxododecanoyl-[acp] + CO2 + Acyl-carrier protein (R04963, EC 2.3.1.179). Catalysed by 3-oxoacyl-[acyl-carrier-protein] synthase II: fabF.
18) 3-Oxododecanoyl-[acp] <=> (3R)-3-Hydroxydodecanoyl-[acyl-carrier protein]. (3R)-3-Hydroxydodecanoyl-[acyl-carrier protein] + NADP+ <=> 3-Oxododecanoyl-[acp] + NADPH + H+ (R04964, EC 1.1.1.100). Catalysed by 3-oxoacyl-[acyl-carrier protein] reductase: HZT40_17345, HZT40_03345.
19) (3R)-3-Hydroxydodecanoyl-[acyl-carrier protein] <=> trans-Dodec-2-enoyl-[acp]. (3R)-3-Hydroxydodecanoyl-[acyl-carrier protein] <=> trans-Dodec-2-enoyl-[acp] + H2O (R04965, EC 4.2.1.59). Catalysed by 3-hydroxyacyl-[acyl-carrier protein] dehydratase / trans-2-decenoyl-[acyl-carrier protein] isomerase: fabA.
20) trans-Dodec-2-enoyl-[acp] <=> Dodecanoyl-[acyl-carrier protein]. Dodecanoyl-[acyl-carrier protein] + NAD+ <=> trans-Dodec-2-enoyl-[acp] + NADH + H+ (R04724, EC 1.3.1.9). Catalysed by enoyl-[acyl-carrier protein] reductase I: HZT40_02265. Alternatively: Dodecanoyl-[acyl-carrier protein] + NADP+ <=> trans-Dodec-2-enoyl-[acp] + NADPH + H+ (R04725, EC 1.3.1.10). Catalysed by enoyl-[acyl-carrier protein] reductase I: HZT40_02265.
21) Dodecanoyl-[acyl-carrier protein] + Malonyl-[acyl-carrier protein] => 3-Oxotetradecanoyl-[acp]. Dodecanoyl-[acyl-carrier protein] + Malonyl-[acyl-carrier protein] <=> 3-Oxotetradecanoyl-[acp] + CO2 + Acyl-carrier protein (R04726, EC 2.3.1.179). Catalysed by 3-oxoacyl-[acyl-carrier-protein] synthase II: fabF.
22) 3-Oxotetradecanoyl-[acp] <=> (3R)-3-Hydroxytetradecanoyl-[acyl-carrier protein]. (3R)-3-Hydroxytetradecanoyl-[acyl-carrier protein] + NADP+ <=> 3-Oxotetradecanoyl-[acp] + NADPH + H+ (R04566, EC 1.1.1.100). Catalysed by 3-oxoacyl-[acyl-carrier protein] reductase: HZT40_17345, HZT40_03345.
23) (3R)-3-Hydroxytetradecanoyl-[acyl-carrier protein] <=> trans-Tetradec-2-enoyl-[acp]. (3R)-3-Hydroxytetradecanoyl-[acyl-carrier protein] <=> trans-Tetradec-2-enoyl-[acp] + H2O (R04568, EC 4.2.1.59). Catalysed by 3-hydroxyacyl-[acyl-carrier protein] dehydratase / trans-2-decenoyl-[acyl-carrier protein] isomerase: fabA.
24) trans-Tetradec-2-enoyl-[acp] <=> Tetradecanoyl-[acp]. Tetradecanoyl-[acp] + NAD+ <=> trans-Tetradec-2-enoyl-[acp] + NADH + H+ (R04966, EC 1.3.1.9). Catalysed by enoyl-[acyl-carrier protein] reductase I: HZT40_02265. Alternatively: Tetradecanoyl-[acp] + NADP+ <=> trans-Tetradec-2-enoyl-[acp] + NADPH + H+ (R04967, EC 1.3.1.10). Catalysed by enoyl-[acyl-carrier protein] reductase I: HZT40_02265.
25) Tetradecanoyl-[acp] + Malonyl-[acyl-carrier protein] => 3-Oxohexadecanoyl-[acp]. Tetradecanoyl-[acp] + Malonyl-[acyl-carrier protein] <=> 3-Oxohexadecanoyl-[acp] + CO2 + Acyl-carrier protein (R04968, EC 2.3.1.179). Catalysed by 3-oxoacyl-[acyl-carrier-protein] synthase II: fabF.
26) 3-Oxohexadecanoyl-[acp] <=> (3R)-3-Hydroxypalmitoyl-[acyl-carrier protein]. (3R)-3-Hydroxypalmitoyl-[acyl-carrier protein] + NADP+ <=> 3-Oxohexadecanoyl-[acp] + NADPH + H+ (R04543, EC 1.1.1.100). Catalysed by 3-oxoacyl-[acyl-carrier protein] reductase: HZT40_17345, HZT40_03345.
27) (3R)-3-Hydroxypalmitoyl-[acyl-carrier protein] <=> trans-Hexadec-2-enoyl-[acp]. (3R)-3-Hydroxypalmitoyl-[acyl-carrier protein] <=> trans-Hexadec-2-enoyl-[acp] + H2O (R04544, EC 4.2.1.59). Catalysed by 3-hydroxyacyl-[acyl-carrier protein] dehydratase / trans-2-decenoyl-[acyl-carrier protein] isomerase: fabA.
28) trans-Hexadec-2-enoyl-[acp] <=> Hexadecanoyl-[acp]. Hexadecanoyl-[acp] + NAD+ <=> trans-Hexadec-2-enoyl-[acp] + NADH + H+ (R04969, EC 1.3.1.9). Catalysed by enoyl-[acyl-carrier protein] reductase I: HZT40_02265. Alternatively: Hexadecanoyl-[acp] + NADP+ <=> trans-Hexadec-2-enoyl-[acp] + NADPH + H+ (R04970, EC 1.3.1.10). Catalysed by enoyl-[acyl-carrier protein] reductase I: HZT40_02265.

## Further reactions
  Acetyl-CoA <=> Malonyl-CoA. ATP + Acetyl-CoA + HCO3- <=> ADP + Orthophosphate + Malonyl-CoA (R00742, EC 6.4.1.2). Catalysed by acetyl-CoA carboxylase, biotin carboxylase subunit: accC (HZT40_05305); acetyl-CoA carboxylase carboxyl transferase subunit alpha: HZT40_04850; acetyl-CoA carboxylase carboxyl transferase subunit beta: HZT40_01090.
  Acetyl-CoA + Malonyl-[acyl-carrier protein] => Acetoacetyl-[acp]. Acetyl-CoA + Malonyl-[acyl-carrier protein] <=> Acetoacetyl-[acp] + CoA + CO2 (R10707, EC 2.3.1.180). Catalysed by 3-oxoacyl-[acyl-carrier-protein] synthase III: HZT40_18435, HZT40_07780.
  Hexadecanoic acid => Palmitoyl-CoA. ATP + Hexadecanoic acid + CoA <=> AMP + Palmitoyl-CoA + Diphosphate (R01280, EC 6.2.1.3). Catalysed by long-chain-fatty-acid---CoA ligase: HZT40_00700, HZT40_03485, HZT40_06180.
  Acyl-[acyl-carrier protein] + Malonyl-[acyl-carrier protein] => 3-Oxoacyl-[acyl-carrier protein]. Acyl-[acyl-carrier protein] + Malonyl-[acyl-carrier protein] <=> 3-Oxoacyl-[acyl-carrier protein] + CO2 + Acyl-carrier protein (R02768, EC 2.3.1.179). Catalysed by 3-oxoacyl-[acyl-carrier-protein] synthase II: fabF.
  3-Oxoacyl-[acyl-carrier protein] <=> (3R)-3-Hydroxyacyl-[acyl-carrier protein]. (3R)-3-Hydroxyacyl-[acyl-carrier protein] + NADP+ <=> 3-Oxoacyl-[acyl-carrier protein] + NADPH + H+ (R02767, EC 1.1.1.100). Catalysed by 3-oxoacyl-[acyl-carrier protein] reductase: HZT40_17345, HZT40_03345.
  (3R)-3-Hydroxyacyl-[acyl-carrier protein] <=> trans-2,3-Dehydroacyl-[acyl-carrier protein]. (3R)-3-Hydroxyacyl-[acyl-carrier protein] <=> trans-2,3-Dehydroacyl-[acyl-carrier protein] + H2O (R10208, EC 4.2.1.59). Catalysed by 3-hydroxyacyl-[acyl-carrier protein] dehydratase / trans-2-decenoyl-[acyl-carrier protein] isomerase: fabA.
  trans-2,3-Dehydroacyl-[acyl-carrier protein] <=> Acyl-[acyl-carrier protein]. Acyl-[acyl-carrier protein] + NAD+ <=> trans-2,3-Dehydroacyl-[acyl-carrier protein] + NADH + H+ (R01403, EC 1.3.1.9). Catalysed by enoyl-[acyl-carrier protein] reductase I: HZT40_02265.
  trans-2,3-Dehydroacyl-[acyl-carrier protein] <=> Acyl-[acyl-carrier protein]. Acyl-[acyl-carrier protein] + NADP+ <=> trans-2,3-Dehydroacyl-[acyl-carrier protein] + NADPH + H+ (R01404, EC 1.3.1.10). Catalysed by enoyl-[acyl-carrier protein] reductase I: HZT40_02265.
  Hexadecanoyl-[acp] + Malonyl-[acyl-carrier protein] => 3-Oxostearoyl-[acp]. Hexadecanoyl-[acp] + Malonyl-[acyl-carrier protein] <=> 3-Oxostearoyl-[acp] + Acyl-carrier protein + CO2 (R07762, EC 2.3.1.179). Catalysed by 3-oxoacyl-[acyl-carrier-protein] synthase II: fabF.
  3-Oxostearoyl-[acp] <=> (3R)-3-Hydroxyoctadecanoyl-[acyl-carrier protein]. 3-Oxostearoyl-[acp] + NADPH + H+ <=> (3R)-3-Hydroxyoctadecanoyl-[acyl-carrier protein] + NADP+ (R07763, EC 1.1.1.100). Catalysed by 3-oxoacyl-[acyl-carrier protein] reductase: HZT40_17345, HZT40_03345.
  (2E)-Octadecenoyl-[acp] <=> Octadecanoyl-[acyl-carrier protein]. (2E)-Octadecenoyl-[acp] + NADH + H+ <=> Octadecanoyl-[acyl-carrier protein] + NAD+ (R07765, EC 1.3.1.9). Catalysed by enoyl-[acyl-carrier protein] reductase I: HZT40_02265.
  trans-Dec-2-enoyl-[acp] <=> cis-Dec-3-enoyl-[acp] (R07639, EC 5.3.3.14). Catalysed by 3-hydroxyacyl-[acyl-carrier protein] dehydratase / trans-2-decenoyl-[acyl-carrier protein] isomerase: fabA.
  Long-chain fatty acid => Long-chain acyl-CoA. ATP + Long-chain fatty acid + CoA <=> AMP + Diphosphate + Long-chain acyl-CoA (R00390, EC 6.2.1.3). Catalysed by long-chain-fatty-acid---CoA ligase: HZT40_00700, HZT40_03485, HZT40_06180.

## Other genes on the map
  HZT40_20540: acyl carrier protein [K02078]
  HZT40_17350: acyl carrier protein [K02078]

The pathway described above: Fatty acid biosynthesis - Candidatus Thiothrix singaporensis
KEGG pathway this00061
Class: Metabolism > Lipid metabolism

## Modules complete in this genome
  beta-Oxidation, acyl-CoA synthesis (M00086)
  Fatty acid biosynthesis, elongation (M00083)
